Carbohydrate-active enzymes of one genome, by CAZy family (locus or protein name [GenBank protein]).
Glycoside Hydrolases (GH) in 8 proteins; GlycosylTransferases (GT) in 23 proteins; Carbohydrate Esterases (CE) in 2 proteins; Carbohydrate-Binding Modules (CBM) in 6 proteins

GH3 (1): SC65A3_02241 (NagZ) [WAI88759.1]
GH23 (3): SC65A3_02158 (Slt_2) [WAI88677.1]; SC65A3_00478 (Slt_1) [WAI87027.1]; SC65A3_01458 (MltF) [WAI87995.1]
GH23+CBM50+CBM50+CBM50+CBM50+CBM50+CBM50+CBM50 (1): SC65A3_01459 (MltD) [WAI87996.1]
GH103 (2): SC65A3_01882 (Mltb_2) [WAI88414.1]; SC65A3_00268 (Mltb_1) [WAI86819.1]
GHnc (1): SC65A3_01107 (Rlpa_1) [WAI87645.1]
GT2 (3): SC65A3_01315 [WAI87852.1]; SC65A3_00731 [WAI87277.1]; SC65A3_01912 (Epse_2) [WAI88444.1]
GT2+GT2 (1): SC65A3_01387 (SunS) [WAI87924.1]
GT4 (7): SC65A3_01910 (PglH) [WAI88442.1]; SC65A3_01695 (EpsD) [WAI88230.1]; SC65A3_01908 (Pglj_2) [WAI88440.1]; SC65A3_01390 [WAI87927.1]; SC65A3_01389 [WAI87926.1]; SC65A3_01386 (Pglj_1) [WAI87923.1]; SC65A3_01907 (PglA) [WAI88439.1]
GT19 (1): SC65A3_01086 (LpxB) [WAI87624.1]
GT20 (1): SC65A3_00727 (OtsA) [WAI87273.1]
GT25 (1): SC65A3_01388 (Lex1) [WAI87925.1]
GT28 (1): SC65A3_00492 (MurG) [WAI87041.1]
GT30 (1): SC65A3_00854 (WaaA) [WAI87397.1]
GT51 (3): SC65A3_00940 (MrcB) [WAI87482.1]; SC65A3_00341 (MrcA) [WAI86891.1]; SC65A3_00643 (MtgA) [WAI87192.1]
GT73 (1): SC65A3_01385 [WAI87922.1]
GT119 (2): SC65A3_01108 (MrdB) [WAI87646.1]; SC65A3_00165 (FtsW) [WAI86721.1]
GT134 (1): SC65A3_01909 [WAI88441.1]
CE4 (1): SC65A3_00608 (PgdA) [WAI87157.1]
CE11 (1): SC65A3_00498 (LpxC) [WAI87047.1]
CBM13 (1): SC65A3_02003 (StcE) (fragment) [WAI88528.1]
CBM50 (4): SC65A3_02022 (YgaU) [WAI88547.1]; SC65A3_02071 [WAI88595.1]; SC65A3_02573 [WAI89082.1]; SC65A3_01883 (NlpD) [WAI88415.1]

Name of this entry: Psychrobacter sp. SC65A.3.